L-proline biosynthesis in Komagataeibacter diospyri

Class: Amino-acid biosynthesis. Proteins placed by automatic annotation (unreviewed entries).

Sub-pathway: L-glutamate 5-semialdehyde from L-glutamate
Step 1 of 2: glutamate 5-kinase (EC 2.7.2.11). Genes: proB (MSKU9_1118, A0A4P5NRC9)
  L-glutamate + ATP = L-glutamyl 5-phosphate + ADP [RHEA:14877]
Step 2 of 2: glutamate-5-semialdehyde dehydrogenase (EC 1.2.1.41). Genes: proA (MSKU9_2634, A0A4P5NSI7)
  L-glutamate 5-semialdehyde + phosphate + NADP(+) = L-glutamyl 5-phosphate + NADPH + H(+) [RHEA:19541]

Sub-pathway: L-proline from L-glutamate 5-semialdehyde
Step 1 of 1: pyrroline-5-carboxylate reductase (EC 1.5.1.2). Genes: proC (MSKU9_2621, A0A4P5NRZ1)
  L-proline + NAD(+) = (S)-1-pyrroline-5-carboxylate + NADH + 2 H(+) [RHEA:14105]
  L-proline + NADP(+) = (S)-1-pyrroline-5-carboxylate + NADPH + 2 H(+) [RHEA:14109]
